Pathway: Chloroalkane and chloroalkene degradation - Nonlabens marinus
KEGG pathway nmf00625
Organism: Nonlabens marinus (Prokaryotes > Bacteria > Bacteroidota > Nonlabens)
Derived from the reference map by orthology, which does not show that the pathway is active here.
Only part of this genome's gene assignments is listed here.
Class: Metabolism > Xenobiotics biodegradation and metabolism

## Reactions
* Chloroacetaldehyde => Chloroacetic acid. Chloroacetaldehyde + NAD+ + H2O <=> Chloroacetic acid + NADH + H+ (R05286, EC 1.2.1.3). Catalysed by aldehyde dehydrogenase (NAD+): NMS_2446.
* Chloroacetic acid => Glycolate. Chloroacetic acid + H2O <=> Glycolate + Hydrochloric acid (R05287, EC 3.8.1.2). Catalysed by 2-haloacid dehalogenase: NMS_2217.
* trans-3-Chloroallyl aldehyde => trans-3-Chloroacrylic acid. trans-3-Chloroallyl aldehyde + H2O <=> trans-3-Chloroacrylic acid + 2 H+ (R05237, EC 1.2.1.3). Catalysed by aldehyde dehydrogenase (NAD+): NMS_2446.
* cis-3-Chloroallyl aldehyde => cis-3-Chloroacrylic acid. cis-3-Chloroallyl aldehyde + H2O <=> cis-3-Chloroacrylic acid + 2 H+ (R05238, EC 1.2.1.3). Catalysed by aldehyde dehydrogenase (NAD+): NMS_2446.
